# Benzoate degradation - Streptomyces sediminicola SCSIO 75703
KEGG pathway ssel00362
Organism: Streptomyces sediminicola SCSIO 75703
Genes are placed on KEGG's reference pathway by orthology. The organism may not use every step.
Only part of this genome's gene assignments is listed here.
Class: Metabolism > Xenobiotics biodegradation and metabolism

[Reactions]
2-Oxo-2,3-dihydrofuran-5-acetate => 3-Oxoadipate. 2-Oxo-2,3-dihydrofuran-5-acetate + H2O <=> 3-Oxoadipate (R02991, EC 3.1.1.24). Catalysed by 3-oxoadipate enol-lactonase / 4-carboxymuconolactone decarboxylase: pcaD (VM636_03030), pcaC (VM636_04145).
4-Hydroxy-2-oxopentanoate => Acetaldehyde + Pyruvate. Acetaldehyde + Pyruvate <=> 4-Hydroxy-2-oxopentanoate (R00750, EC 4.1.3.39). Catalysed by 4-hydroxy 2-oxovalerate aldolase: dmpG (VM636_26585).
3,4-Dihydroxybenzoate => 3-Carboxy-cis,cis-muconate. 3,4-Dihydroxybenzoate + Oxygen <=> 3-Carboxy-cis,cis-muconate (R01631, EC 1.13.11.3). Catalysed by protocatechuate 3,4-dioxygenase, beta subunit: pcaH (VM636_03015).
2-Carboxy-2,5-dihydro-5-oxofuran-2-acetate <=> 2-Oxo-2,3-dihydrofuran-5-acetate. 2-Carboxy-2,5-dihydro-5-oxofuran-2-acetate <=> 2-Oxo-2,3-dihydrofuran-5-acetate + CO2 (R03470, EC 4.1.1.44). Catalysed by 3-oxoadipate enol-lactonase / 4-carboxymuconolactone decarboxylase: pcaD, pcaC.
Benzoate => (1R,6S)-1,6-Dihydroxycyclohexa-2,4-diene-1-carboxylate. Benzoate + NADH + H+ + Oxygen <=> (1R,6S)-1,6-Dihydroxycyclohexa-2,4-diene-1-carboxylate + NAD+ (R05621, EC 1.14.12.10). Catalysed by benzoate/toluate 1,2-dioxygenase subunit beta: benB (VM636_01655).
Benzoate => (1R,6S)-1,6-Dihydroxycyclohexa-2,4-diene-1-carboxylate. Benzoate + NADPH + H+ + Oxygen <=> (1R,6S)-1,6-Dihydroxycyclohexa-2,4-diene-1-carboxylate + NADP+ (R05622, EC 1.14.12.10). Catalysed by benzoate/toluate 1,2-dioxygenase subunit beta: benB.
